MapMan bin: RNA processing > RNA modification > tRNA methylation
Species: Chenopodium quinoa
Database: MapMan bin assignment (PLAZA 5.0)
Identifier: 16.5.7
Parent bin: RNA processing > RNA modification
Child terms with annotated genes: RNA processing > RNA modification > tRNA methylation > TRM6-TRM61 tRNA adenosine-methyltransferase complex (4); RNA processing > RNA modification > tRNA methylation > tRNA guanosine-methyltransferase (TRM5) (4); RNA processing > RNA modification > tRNA methylation > tRNA guanosine-methyltransferase (TRM10) (2); RNA processing > RNA modification > tRNA methylation > tRNA adenosine-methyltransferase (TRM13) (5); RNA processing > RNA modification > tRNA methylation > tRNA cytidine-methyltransferase (TRM140) (2); RNA processing > RNA modification > tRNA methylation > TRM7-TRM732/TRM734 tRNA cytidine/guanosine-methyltransferase complex (6); RNA processing > RNA modification > tRNA methylation > TRM8-TRM82 tRNA guanosine-methyltransferase complex (4); RNA processing > RNA modification > tRNA methylation > TRM9-TRM112 tRNA uridine-methyltransferase complex (8); RNA processing > RNA modification > tRNA methylation > TRM11-TRM112 tRNA guanosine-methyltransferase complex (6); RNA processing > RNA modification > tRNA methylation > tRNA guanosine-methyltransferase (TRM1) (2); RNA processing > RNA modification > tRNA methylation > tRNA uridine-methyltransferase (TRM2) (4); RNA processing > RNA modification > tRNA methylation > tRNA guanosine-methyltransferase (TRM3) (2); RNA processing > RNA modification > tRNA methylation > tRNA cytidine-methyltransferase (TRM4) (2)

RNA processing > RNA modification > tRNA methylation > TRM6-TRM61 tRNA adenosine-methyltransferase complex (4):
LOC110720564 AUR62023705 LOC110685996 LOC110717355

RNA processing > RNA modification > tRNA methylation > tRNA guanosine-methyltransferase (TRM5) (4):
- LOC110684491 (tRNA (guanine(37)-N1)-methyltransferase 1-like)
- AUR62011030
- AUR62033403
- LOC110693179 (tRNA (guanine(37)-N1)-methyltransferase 1-like)

RNA processing > RNA modification > tRNA methylation > tRNA guanosine-methyltransferase (TRM10) (2):
- AUR62034063
- LOC110713124 (tRNA (guanine(9)-N1)-methyltransferase-like)

RNA processing > RNA modification > tRNA methylation > tRNA adenosine-methyltransferase (TRM13) (5):
- AUR62007801
- LOC110683053 (tRNA:m(4)X modification enzyme TRM13 homolog)
- LOC110700157 (tRNA:m(4)X modification enzyme TRM13 homolog)
- LOC110732962 (tRNA:m(4)X modification enzyme TRM13 homolog)
- LOC110734221 (tRNA:m(4)X modification enzyme TRM13 homolog)

RNA processing > RNA modification > tRNA methylation > tRNA cytidine-methyltransferase (TRM140) (2):
LOC110705411, LOC110728392

RNA processing > RNA modification > tRNA methylation > TRM7-TRM732/TRM734 tRNA cytidine/guanosine-methyltransferase complex (6):
- LOC110717379 (putative tRNA (cytidine(32)/guanosine(34)-2'-O)-methyltransferase)
- LOC110730411 (thyroid adenoma-associated protein homolog)
- LOC110732958 (uncharacterized LOC110732958)
- AUR62034394
- LOC110738636 (putative tRNA (cytidine(32)/guanosine(34)-2'-O)-methyltransferase)
- LOC110734215 (uncharacterized LOC110734215)

RNA processing > RNA modification > tRNA methylation > TRM8-TRM82 tRNA guanosine-methyltransferase complex (4):
- AUR62007184
- AUR62018819
- AUR62032326
- LOC110727474 (tRNA (guanine-N(7)-)-methyltransferase non-catalytic subunit wdr4-like)

RNA processing > RNA modification > tRNA methylation > TRM9-TRM112 tRNA uridine-methyltransferase complex (8):
AUR62022337 AUR62033704 AUR62036356 AUR62036786 AUR62038524 LOC110682734 LOC110706582 LOC110733831

RNA processing > RNA modification > tRNA methylation > TRM11-TRM112 tRNA guanosine-methyltransferase complex (6):
AUR62038524 LOC110706582 LOC110681800 AUR62004780 AUR62036356 LOC110733831

RNA processing > RNA modification > tRNA methylation > tRNA guanosine-methyltransferase (TRM1) (2):
- AUR62023166
- LOC110705782 (probable tRNA (guanine(26)-N(2))-dimethyltransferase 1)

RNA processing > RNA modification > tRNA methylation > tRNA uridine-methyltransferase (TRM2) (4):
- AUR62022292
- AUR62039627
- LOC110699562 (uncharacterized RNA methyltransferase CT0009-like)
- LOC110711829 (zinc finger CCCH domain-containing protein 24-like)

RNA processing > RNA modification > tRNA methylation > tRNA guanosine-methyltransferase (TRM3) (2):
LOC110730295, LOC110732417

RNA processing > RNA modification > tRNA methylation > tRNA cytidine-methyltransferase (TRM4) (2):
- LOC110692707 (tRNA (cytosine(34)-C(5))-methyltransferase-like)
- LOC110723427 (tRNA (cytosine(34)-C(5))-methyltransferase-like)
